Organism: Mesorhizobium metallidurans STM 2683. Proteins placed by automatic annotation (unreviewed entries).

Sub-pathway: formate from formaldehyde (glutathione route)
Step 1 of 3: S-(hydroxymethyl)glutathione synthase (EC 4.4.1.22). Genes: gfa (MESS2_510041, M5ESP5)
  S-(hydroxymethyl)glutathione = glutathione + formaldehyde [RHEA:22488]

Pathway: formaldehyde degradation (one-carbon metabolism) in Mesorhizobium metallidurans STM 2683.
